# Ribosome - Romboutsia ilealis
KEGG pathway ril03010
Organism: Romboutsia ilealis (Prokaryotes > Bacteria > Clostridia > Romboutsia)
The steps and any description are KEGG's general ones. This genome's genes are matched to them by orthology.
Only part of this genome's gene assignments is listed here.
Class: Genetic Information Processing > Translation

Genes
- CRIB_2474: large subunit ribosomal protein L1 [K02863]
- CRIB_2476: large subunit ribosomal protein L10 [K02864]
- CRIB_2473: large subunit ribosomal protein L11 [K02867]
- CRIB_2495: large subunit ribosomal protein L14 [K02874]
- CRIB_2504: large subunit ribosomal protein L15 [K02876]
- CRIB_2492: large subunit ribosomal protein L16 [K02878]
- CRIB_2514: large subunit ribosomal protein L17 [K02879]
- CRIB_2501: large subunit ribosomal protein L18 [K02881]
- CRIB_2191: large subunit ribosomal protein L20 [K02887]
- CRIB_413: large subunit ribosomal protein L21 [K02888]
- CRIB_2490: large subunit ribosomal protein L22 [K02890]
- CRIB_2487: large subunit ribosomal protein L23 [K02892]
- CRIB_2496: large subunit ribosomal protein L24 [K02895]
- CRIB_415: large subunit ribosomal protein L27 [K02899]
- CRIB_1936: large subunit ribosomal protein L28 [K02902]
- CRIB_2493: large subunit ribosomal protein L29 [K02904]
- CRIB_2485: large subunit ribosomal protein L3 [K02906]
- CRIB_2503: large subunit ribosomal protein L30 [K02907]
- CRIB_48: large subunit ribosomal protein L31 [K02909]
- CRIB_1925: large subunit ribosomal protein L32 [K02911]
- CRIB_2470: large subunit ribosomal protein L33 [K02913]
- CRIB_2425: large subunit ribosomal protein L34 [K02914]
- CRIB_2192: large subunit ribosomal protein L35 [K02916]
- CRIB_2509: large subunit ribosomal protein L36 [K02919]
- CRIB_2497: large subunit ribosomal protein L5 [K02931]
- CRIB_2477: large subunit ribosomal protein L7/L12 [K02935]
- CRIB_2402: large subunit ribosomal protein L9 [K02939]
- CRIB_314: small subunit ribosomal protein S1 [K02945]
- CRIB_2511: small subunit ribosomal protein S11 [K02948]
- CRIB_2480: small subunit ribosomal protein S12 [K02950]
- CRIB_2510: small subunit ribosomal protein S13 [K02952]
- CRIB_2498: small subunit ribosomal protein S14 [K02954]
- CRIB_1803: small subunit ribosomal protein S15 [K02956]
- CRIB_1868: small subunit ribosomal protein S16 [K02959]
- CRIB_2494: small subunit ribosomal protein S17 [K02961]
- CRIB_2406: small subunit ribosomal protein S18 [K02963]
- CRIB_2489: small subunit ribosomal protein S19 [K02965]
- CRIB_1674: small subunit ribosomal protein S2 [K02967]
- CRIB_443: small subunit ribosomal protein S20 [K02968]
- CRIB_461: small subunit ribosomal protein S21 [K02970]
- CRIB_2491: small subunit ribosomal protein S3 [K02982]
- CRIB_2512: small subunit ribosomal protein S4 [K02986]
- CRIB_2502: small subunit ribosomal protein S5 [K02988]
- CRIB_2408: small subunit ribosomal protein S6 [K02990]
- CRIB_2481: small subunit ribosomal protein S7 [K02992]
- CRIB_2499: small subunit ribosomal protein S8 [K02994]
- CRIB_2520: small subunit ribosomal protein S9 [K02996]
